A KEGG organism pathway
Organism: Pseudocoprococcus catus (Prokaryotes > Bacteria > Clostridia > Pseudocoprococcus)
Genes are placed on KEGG's reference pathway by orthology. The organism may not use every step.

[Reaction sequence 1 (genes listed for only part of it)]
Step 1: CO2 + D-Ribulose 1,5-bisphosphate => 3-Phospho-D-glycerate. Reaction R00024. No gene is listed for this step.
Step 2: 3-Phospho-D-glycerate => 3-Phospho-D-glyceroyl phosphate. ATP + 3-Phospho-D-glycerate <=> ADP + 3-Phospho-D-glyceroyl phosphate (R01512, EC 2.7.2.3). Catalysed by phosphoglycerate kinase: CC1_18640.
Step 3: 3-Phospho-D-glyceroyl phosphate => D-Glyceraldehyde 3-phosphate. D-Glyceraldehyde 3-phosphate + Orthophosphate + NAD+ <=> 3-Phospho-D-glyceroyl phosphate + NADH + H+ (R01061, EC 1.2.1.12). Catalysed by glyceraldehyde 3-phosphate dehydrogenase (phosphorylating): CC1_18630.
Step 4: D-Glyceraldehyde 3-phosphate <=> Glycerone phosphate (R01015, EC 5.3.1.1). Catalysed by triosephosphate isomerase (TIM): CC1_13220, CC1_18650.
Step 5: D-Glyceraldehyde 3-phosphate + Glycerone phosphate => D-Fructose 1,6-bisphosphate. D-Fructose 1,6-bisphosphate <=> Glycerone phosphate + D-Glyceraldehyde 3-phosphate (R01068, EC 4.1.2.13). Catalysed by fructose-bisphosphate aldolase, class II: CC1_12700, CC1_13320.
Step 6: D-Fructose 1,6-bisphosphate => D-Fructose 6-phosphate. D-Fructose 1,6-bisphosphate + H2O <=> D-Fructose 6-phosphate + Orthophosphate (R00762, EC 3.1.3.11). Catalysed by fructose-1,6-bisphosphatase III: CC1_33700.
Step 7: D-Fructose 6-phosphate + D-Glyceraldehyde 3-phosphate <=> D-Erythrose 4-phosphate + D-Xylulose 5-phosphate (R01067, EC 2.2.1.1). Catalysed by transketolase: CC1_24740.
Step 8: D-Erythrose 4-phosphate + Glycerone phosphate => Sedoheptulose 1,7-bisphosphate. Sedoheptulose 1,7-bisphosphate <=> Glycerone phosphate + D-Erythrose 4-phosphate (R01829, EC 4.1.2.13). Catalysed by fructose-bisphosphate aldolase, class II: CC1_12700, CC1_13320.
Step 9: From the product of step 7: D-Erythrose 4-phosphate + D-Fructose 6-phosphate => Sedoheptulose 7-phosphate + D-Glyceraldehyde 3-phosphate. Sedoheptulose 7-phosphate + D-Glyceraldehyde 3-phosphate <=> D-Erythrose 4-phosphate + D-Fructose 6-phosphate (R08575, EC 2.2.1.2). Catalysed by transaldolase: CC1_27670.
Step 10: From the product of step 8: Sedoheptulose 1,7-bisphosphate => Sedoheptulose 7-phosphate. Reaction R01845. No gene is listed for this step.
Step 11: Sedoheptulose 7-phosphate + D-Glyceraldehyde 3-phosphate <=> D-Ribose 5-phosphate + D-Xylulose 5-phosphate (R01641, EC 2.2.1.1). Catalysed by transketolase: CC1_24740.
Step 12: D-Ribose 5-phosphate <=> D-Ribulose 5-phosphate (R01056, EC 5.3.1.6). Catalysed by ribose 5-phosphate isomerase B: CC1_07340.
Step 13: From the product of step 11: D-Xylulose 5-phosphate => D-Ribulose 5-phosphate. D-Ribulose 5-phosphate <=> D-Xylulose 5-phosphate (R01529, EC 5.1.3.1). Catalysed by ribulose-phosphate 3-epimerase: CC1_25000.
Step 14: D-Ribulose 5-phosphate => D-Ribulose 1,5-bisphosphate. Reaction R01523. No gene is listed for this step.

[Further reactions]
  Oxaloacetate => Phosphoenolpyruvate. ATP + Oxaloacetate <=> ADP + Phosphoenolpyruvate + CO2 (R00341, EC 4.1.1.49). Catalysed by phosphoenolpyruvate carboxykinase (ATP): CC1_05170.

The pathway described above: Carbon fixation in photosynthetic organisms - Pseudocoprococcus catus
KEGG pathway cct00710
Class: Metabolism > Energy metabolism
